# Arginine biosynthesis - Nostoc piscinale
KEGG pathway npz00220
Organism: Nostoc piscinale (Prokaryotes > Bacteria > Cyanobacteriota > Nostoc)
The steps and any description are KEGG's general ones. This genome's genes are matched to them by orthology.
Only part of this genome's gene assignments is listed here.
Class: Metabolism > Amino acid metabolism

[Ornithine-ammonia cycle (module M00978, complete in this genome)]
1. Ammonia => L-Glutamine. Reaction R00253.
2. L-Glutamine => Carbamoyl phosphate. 2 ATP + L-Glutamine + HCO3- + H2O <=> 2 ADP + Orthophosphate + L-Glutamate + Carbamoyl phosphate (R00575, EC 6.3.5.5). Catalysed by carbamoyl-phosphate synthase large subunit: carB (ACX27_15265).
3. Carbamoyl phosphate => L-Citrulline. Carbamoyl phosphate + L-Ornithine <=> Orthophosphate + L-Citrulline (R01398, EC 2.1.3.3). Catalysed by ornithine carbamoyltransferase: ACX27_12475.
4. L-Citrulline => N-(L-Arginino)succinate. Reaction R01954.
5. N-(L-Arginino)succinate => L-Arginine. Reaction R01086.
6. L-Arginine => CO2 + Ammonia. L-Arginine + 2 H2O <=> L-Ornithine + CO2 + 2 Ammonia (R13308, EC 3.5.3.27). Catalysed by arginine dihydrolase / ornithine cyclodeaminase: ACX27_08300.

[Further reactions]
- N-Acetyl-L-glutamate 5-phosphate => N-Acetyl-L-glutamate 5-semialdehyde. N-Acetyl-L-glutamate 5-semialdehyde + Orthophosphate + NADP+ <=> N-Acetyl-L-glutamate 5-phosphate + NADPH + H+ (R03443, EC 1.2.1.38). Catalysed by N-acetyl-gamma-glutamyl-phosphate reductase: argC (ACX27_07765).
- N-Acetyl-L-glutamate 5-semialdehyde => N-Acetylornithine. N-Acetylornithine + 2-Oxoglutarate <=> N-Acetyl-L-glutamate 5-semialdehyde + L-Glutamate (R02283, EC 2.6.1.11). Catalysed by acetylornithine/N-succinyldiaminopimelate aminotransferase: ACX27_07790.
- L-Glutamate <=> Ammonia. L-Glutamate + NAD+ + H2O <=> 2-Oxoglutarate + Ammonia + NADH + H+ (R00243, EC 1.4.1.3). Catalysed by glutamate dehydrogenase (NAD(P)+): ACX27_23580.
- L-Glutamate <=> Ammonia. L-Glutamate + NADP+ + H2O <=> 2-Oxoglutarate + Ammonia + NADPH + H+ (R00248, EC 1.4.1.3). Catalysed by glutamate dehydrogenase (NAD(P)+): ACX27_23580.
- L-Glutamine => Ammonia. L-Glutamine + H2O <=> L-Glutamate + Ammonia (R00256, EC 3.5.1.2, 6.3.5.5). Catalysed by glutaminase: ACX27_01640; carbamoyl-phosphate synthase large subunit: carB.
- Urea => Ammonia + HCO3-. Urea + 2 H2O <=> HCO3- + 2 Ammonia (R13420, EC 3.5.1.5). Catalysed by urease subunit alpha: ureC (ACX27_02805); urease subunit gamma: ureA (ACX27_02825).

[Modules complete in this genome]
- Ornithine biosynthesis, glutamate => ornithine (M00028)
- Ornithine-ammonia cycle (M00978)
